methylglyoxal degradation IX

Organism: Salvia miltiorrhiza Bunge
Source: RedsageCyc enzyme list, placed on PMN pathways by enzyme name (computationally predicted pathway/genome database)

Identifier: PWY-8458
Pathway class: Methylglyoxal Detoxification
Linked pathways: methylglyoxal -> L-threonine degradation III (to methylglyoxal)
Evidence in the reference record: experimental

Steps:
1. (R)-lactate + H+ => methylglyoxal + H2O (EC 4.2.1.130; GLYOXIII-RXN)
   enzyme: glyoxalase, encoded by SMIL_00024347, SMIL_00004167

Genes (2): SMIL_00024347, SMIL_00004167
